L-homoserine biosynthesis

Organism: Humulus lupulus
Source: HopCyc enzyme list, placed on PMN pathways by enzyme name (computationally predicted pathway/genome database)

Steps:
1. L-aspartate + ATP => L-aspartyl-4-phosphate + ADP (EC 2.7.2.4; ASPARTATEKIN-RXN)
   enzyme: aspartate kinase, encoded by 005193F.G1, 001737F.G33, 001354F.G29, 001342F.G6, 004136F.G30
2. L-aspartyl-4-phosphate + NADPH + H+ <=> L-aspartate 4-semialdehyde + phosphate + NADP+ (EC 1.2.1.11; ASPARTATE-SEMIALDEHYDE-DEHYDROGENASE-RXN)
   enzyme: aspartate-semialdehyde dehydrogenase, encoded by 005973F.G8, 001262F.G10, 005973F.G3, 001262F.G30, 005973F.G19, 001262F.G1
3. L-aspartate 4-semialdehyde + NAD(P)H + H+ => L-homoserine + NAD(P)+ (EC 1.1.1.3; HOMOSERDEHYDROG-RXN)
   enzyme: homoserine dehydrogenase, encoded by 000412F.G35, 000195F.G4, 001342F.G6, 001342F.G7, 000412F.G37

Genes (15): 005193F.G1, 001737F.G33, 001354F.G29, 001342F.G6, 004136F.G30, 005973F.G8, 001262F.G10, 005973F.G3, 001262F.G30, 005973F.G19, 001262F.G1, 000412F.G35, 000195F.G4, 001342F.G7, 000412F.G37

Identifier: HOMOSERSYN-PWY
Pathway class: Other Amino Acid Biosynthesis
Part of: superpathway of L-threonine biosynthesis; superpathway of L-isoleucine biosynthesis I; superpathway of L-lysine, L-threonine and L-methionine biosynthesis II
Linked pathways: L-homoserine -> L-methionine biosynthesis I -> L-threonine biosynthesis; L-homoserine -> L-threonine biosynthesis -> L-methionine biosynthesis I; L-aspartate -> L-aspartate biosynthesis
Evidence in the reference record: experimental

Summary (from the reference record of this pathway):
General Background: The amino-acid L-aspartate is central to the synthesis of several other amino-acids (see superpathway of lysine, threonine and methionine biosynthesis II), amongst those are L-threonine and L-methionine. Both of these compounds are synthesized from L-homoserine via O-phospho-L-homoserine. The pathway presented here shows the conversion of L-aspartate into O-phospho-L-homoserine. Although this pathway is composed of three catalytic steps, in bacteria and plant, the first (EC 2.7.2.4) and third (EC 1.1.1.3) of these steps are catalyzed by a multifunctional enzyme [PMID 16216875].
